Arginine and proline metabolism in Sphaerochaeta pleomorpha str Grapes
Subsystem of EMBL GEMs Sphaerochaeta pleomorpha str Grapes, a genome-scale metabolic model of Sphaerochaeta pleomorpha str Grapes. It holds 33 reactions and 27 genes.
The model file names no subsystems; reactions are grouped by the subsystem or pathway that their identifiers have in BiGG, VMH, KEGG or MetaCyc, so a group may be only a fragment of its pathway.

reaction | equation | compartment | EC | gene rule | PMID
ACODA: Acetylornithine deacetylase | N2-Acetyl-L-ornithine + H2O => Acetate + Ornithine | cytosol | 3.5.1.16 | WP_014270399.1 or WP_081468788.1 | -
OCBT: Ornithine carbamoyltransferase | Carbamoyl phosphate + Ornithine <=> L-Citrulline + H+ + Phosphate | cytosol | 2.1.3.3 | WP_014270729.1 or WP_014271744.1 | -
ARGSS: Argininosuccinate synthase | L-Aspartate + ATP + L-Citrulline => AMP + N(omega)-(L-Arginino)succinate + H+ + Diphosphate | cytosol | 6.3.4.5 | WP_014269356.1 | -
ARGSL: Argininosuccinate lyase | N(omega)-(L-Arginino)succinate <=> L-Arginine + Fumarate | cytosol | 4.3.2.1 | WP_014271502.1 | -
ARGDC: Arginine decarboxylase | L-Arginine + H+ => Agmatine + CO2 | cytosol | 4.1.1.19 | WP_014271514.1 | -
AGMT: Agmatinase | Agmatine + H2O => Putrescine + Urea | cytosol | 3.5.3.11 | WP_014271517.1 | -
PTRCTA: Putrescine Transaminase | 2-Oxoglutarate + Putrescine => 4-Aminobutanal + L-Glutamate | cytosol | 2.6.1.82 | - | -
ABUTD: Aminobutyraldehyde dehydrogenase | 4-Aminobutanal + H2O + Nicotinamide adenine dinucleotide => 4-Aminobutanoate + 2 H+ + Nicotinamide adenine dinucleotide - reduced | cytosol | 1.2.1.3 | WP_014269308.1 | -
ABTA: 4-aminobutyrate transaminase | 4-Aminobutanoate + 2-Oxoglutarate => L-Glutamate + Succinic semialdehyde | cytosol | 2.6.1.19 | WP_014270425.1 | -
ACGS: N-acetylglutamate synthase | Acetyl-CoA + L-Glutamate => N-Acetyl-L-glutamate + Coenzyme A + H+ | cytosol | 2.3.1.1 | WP_014270427.1 | -
ACGK: Acetylglutamate kinase | N-Acetyl-L-glutamate + ATP => N-Acetyl-L-glutamyl 5-phosphate + ADP | cytosol | 2.7.2.8 | WP_041384565.1 | -
AGPR: N-acetyl-g-glutamyl-phosphate reductase | N-Acetyl-L-glutamate 5-semialdehyde + Nicotinamide adenine dinucleotide phosphate + Phosphate <=> N-Acetyl-L-glutamyl 5-phosphate + H+ + Nicotinamide adenine dinucleotide phosphate - reduced | cytosol | 1.2.1.38 | WP_014270428.1 | -
ACOTA: Acetylornithine transaminase | N2-Acetyl-L-ornithine + 2-Oxoglutarate <=> N-Acetyl-L-glutamate 5-semialdehyde + L-Glutamate | cytosol | 2.6.1.11 | WP_014270425.1 | -
NACODA: N-acetylornithine deacetylase | N-Acetyl-L-glutamate 5-semialdehyde + H2O => Acetate + L-Glutamate 5-semialdehyde | cytosol | - | WP_014270399.1 or WP_081468788.1 | -
G5SADs: L-glutamate 5-semialdehyde dehydratase (spontaneous) | L-Glutamate 5-semialdehyde => 1-Pyrroline-5-carboxylate + H+ + H2O | cytosol | - | none (spontaneous) | -
P5CR: Pyrroline-5-carboxylate reductase | 1-Pyrroline-5-carboxylate + 2 H+ + Nicotinamide adenine dinucleotide phosphate - reduced => Nicotinamide adenine dinucleotide phosphate + L-Proline | cytosol | 1.5.1.2 | WP_014271782.1 | -
P5CRx: Pyrroline-5-carboxylate reductase(nadh) | 1-Pyrroline-5-carboxylate + 2 H+ + Nicotinamide adenine dinucleotide - reduced => Nicotinamide adenine dinucleotide + L-Proline | cytosol | 1.5.99.8 | WP_014271782.1 | -
GLU5K: Glutamate 5-kinase | ATP + L-Glutamate => ADP + L-Glutamate 5-phosphate | cytosol | 2.7.2.11 | WP_014271771.1 | -
G5SD: Glutamate-5-semialdehyde dehydrogenase | L-Glutamate 5-phosphate + H+ + Nicotinamide adenine dinucleotide phosphate - reduced => L-Glutamate 5-semialdehyde + Nicotinamide adenine dinucleotide phosphate + Phosphate | cytosol | 1.2.1.41 | WP_014271770.1 | -
G5SD2: Glutamate 5 semialdehyde dehydrogenase | L-Glutamate 5-phosphate + H+ + Nicotinamide adenine dinucleotide - reduced => L-Glutamate 5-semialdehyde + Nicotinamide adenine dinucleotide + Phosphate | cytosol | 1.2.1.41 | WP_014271770.1 | -
UNK3: 2-keto-4-methylthiobutyrate transamination | L-Glutamate + 2-keto-4-methylthiobutyrate => 2-Oxoglutarate + L-Methionine | cytosol | 2.6.1.5, 2.6.1.57 | WP_014271703.1 | -
ORNTA: Ornithine transaminase | 2-Oxoglutarate + Ornithine => L-Glutamate + L-Glutamate 5-semialdehyde | cytosol | 2.6.1.13 | WP_014270425.1 | -
SSALx: Succinate-semialdehyde dehydrogenase (NAD) | H2O + Nicotinamide adenine dinucleotide + Succinic semialdehyde => 2 H+ + Nicotinamide adenine dinucleotide - reduced + Succinate | cytosol | 1.2.1.24 | WP_014270117.1 | -
SPMS: Spermidine synthase | S-Adenosylmethioninamine + Putrescine => 5-Methylthioadenosine + H+ + Spermidine | cytosol | 2.5.1.16 | - | -
MTAP: 5  methylthioadenosine phosphorylase | 5-Methylthioadenosine + Phosphate => Adenine + 5-Methylthio-5-deoxy-D-ribose 1-phosphate | cytosol | 2.4.2.28 | WP_014268967.1 or WP_014271863.1 | -
MTRI: 5-methylthioribose-1-phosphate isomerase | 5-Methylthio-5-deoxy-D-ribose 1-phosphate <=> 5-Methylthio-5-deoxy-D-ribulose 1-phosphate | cytosol | 5.3.1.23 | WP_014268968.1 or WP_014271600.1 | -
MDRPD: 5-Methylthio-5-deoxy-D-ribulose 1-phosphate dehydratase | 5-Methylthio-5-deoxy-D-ribulose 1-phosphate => H2O + 2,3-diketo-5-methylthio-1-phosphopentane | cytosol | 4.2.1.109 | - | -
DKMPPD2: 2 3 diketo 5 methylthio 1 phosphopentane degradation reaction | 3 H2O + 2,3-diketo-5-methylthio-1-phosphopentane => Formate + 6 H+ + Phosphate + 2-keto-4-methylthiobutyrate | cytosol | - | - | -
ORNDC: Ornithine Decarboxylase | H+ + Ornithine => CO2 + Putrescine | cytosol | 4.1.1.17 | WP_014269799.1 | -
ADMDC: Adenosylmethionine decarboxylase | S-Adenosyl-L-methionine + H+ => S-Adenosylmethioninamine + CO2 | cytosol | 4.1.1.50 | - | -
AMPTASEPG: Aminopeptidase (pro-gly) | H2O + L-Prolinylglycine => Glycine + L-Proline | cytosol | - | WP_014270572.1 | -
ARGDCpp: Arginine decarboxylase | L-Arginine + H+ => Agmatine + CO2 | periplasm | 4.1.1.19 | WP_014271514.1 | -
CBPS: Carbamoyl-phosphate synthase (glutamine-hydrolysing) | 2 ATP + L-Glutamine + H2O + Bicarbonate => 2 ADP + Carbamoyl phosphate + L-Glutamate + 2 H+ + Phosphate | cytosol | 6.3.5.5 | WP_014270670.1 or WP_014270671.1 or (WP_014270309.1 and WP_014270671.1) or (WP_014270670.1 and WP_014270671.1) | -

Genes: WP_014270425.1, WP_014269308.1, WP_041384565.1, WP_014270427.1, WP_014270399.1, WP_081468788.1, WP_014271517.1, WP_014270428.1, WP_014270572.1, WP_014271514.1, WP_014271502.1, WP_014269356.1, WP_014270670.1, WP_014270671.1, WP_014270309.1, WP_014271770.1, WP_014271771.1, WP_014268967.1, WP_014271863.1, WP_014268968.1, WP_014271600.1, WP_014270729.1, WP_014271744.1, WP_014269799.1, WP_014271782.1, WP_014270117.1, WP_014271703.1